Pathway: ABC transporters - Herpetosiphon aurantiacus
KEGG pathway hau02010
Organism: Herpetosiphon aurantiacus (Prokaryotes > Bacteria > Chloroflexota > Herpetosiphon)
Genes are placed on KEGG's reference pathway by orthology. The organism may not use every step.
Class: Environmental Information Processing > Membrane transport

Interactions and regulation (reference wiring, genes placed by orthology):
  Key: -> activation, -| inhibition, => induced expression, =| repressed expression, --- binding, -+- dissociation, ..> indirect effect, -/- lost interaction, ... state change.
  Sulfate/Thiosulfate is linked to the complex of Haur_0260 [cysA] + Haur_0257 [cysW] + Haur_0258 [cysU] (relation type not given)
  Orthophosphate is linked to the complex of Haur_4000 [pstB] + Haur_3999 [pstA] + Haur_3998 [pstC] + Haur_3997 [pstS]/Haur_4906 [pstS] (relation type not given)
  Nitrate/Nitrite/Cyanate is linked to the complex of Haur_2338 [nrtC] + Haur_2337 [nrtB] + Haur_2336 [nrtA] (relation type not given)
  Lipopolysaccharide is linked to the complex of Haur_1033 [wzt]/Haur_3133 [wzt] + Haur_1034 [wzm]/Haur_3132 [wzm] (relation type not given)
  Alkanesulfonate is linked to the complex of Haur_2786 [ssuB] + Haur_2787 [ssuC] + Haur_2789 [ssuA] (relation type not given)
  Spermidine/Putrescine is linked to the complex of Haur_1061 [potA] + Haur_1062 [potB] + Haur_1063 [potC] + Haur_1064 [potD] (relation type not given)
  Thiamine is linked to the complex of Haur_3746 [thiQ] + Haur_3445 [thiP] + Haur_0261 [thiB] (relation type not given)
  Fe3+ is linked to the complex of Haur_1720 [afuC]/Haur_2267 [afuC] + Haur_1721 [afuB]/Haur_2266 [afuB] + Haur_1722 [afuA]/Haur_2265 [afuA] (relation type not given)
  Molybdate is linked to the complex of Haur_2900 [modB] + Haur_2901 [modA] (relation type not given)
  Heme is linked to the complex of Haur_2717 [ccmA] + Haur_2718 [ccmB] + Haur_2719 [ccmC] (relation type not given)
  Maltose/Maltodextrin is linked to Haur_0777 [msmX] (relation type not given)
  Betaine/Choline/L-Proline is linked to the complex of Haur_0351 [opuA] + Haur_0349 [opuBD]/Haur_0352 [opuBD] + Haur_0350 [opuC] (relation type not given)
  Galactose oligosaccharide/Cyclomaltodextrin/Maltodextrin is linked to the complex of Haur_0777 [msmX] + Haur_4565 [ganQ] + Haur_4564 [ganP] + Haur_4563 [cycB] (relation type not given)
  L-Valine/L-Leucine/L-Isoleucine is linked to the complex of Haur_3002 [livF]/Haur_3803 [livF] + Haur_3003 [livG]/Haur_3804 [livG] + Haur_2680 [livH]/Haur_3004 [livM]/Haur_3800 [livM] + Haur_2680 [livH]/Haur_3005 [livH]/Haur_3802 [livH] + Haur_2268 [livK] group (Haur_2268 [livK], Haur_2323 [livK], Haur_3006 [livK], Haur_3805 [livK], Haur_4952 [livK]) (relation type not given)
  Melibiose/Raffinose/Isomaltotriose is linked to the complex of Haur_0777 [msmX] + Haur_1245 [msmG]/Haur_4035 [msmG] + Haur_1244 [msmF]/Haur_4034 [msmF] + Haur_1243 [msmE]/Haur_4033 [msmE] (relation type not given)
  Lactose/L-Arabinose is linked to the complex of Haur_3639 [lacG] + Haur_3640 [lacF] + Haur_3641 [lacE] (relation type not given)
  Mannitol/D-Sorbitol is linked to Haur_0777 [msmX] (relation type not given)
  Sucrose/Maltose/alpha,alpha-Trehalose is linked to the complex of Haur_1180 [aglE] + Haur_0777 [msmX] + Haur_1178 [aglG] + Haur_1179 [aglF] (relation type not given)
  Oligopeptide is linked to the complex of Haur_1227 [oppF] + Haur_1226 [oppD]/Haur_1900 [oppD] + Haur_1225 [oppC]/Haur_1899 [oppC] + Haur_1224 [oppB]/Haur_1898 [oppB] + Haur_1223 [oppA]/Haur_1897 [oppA]/Haur_2247 [oppA] (relation type not given)
  Cellobiose is linked to Haur_0777 [msmX] (relation type not given)
  alpha-1,5-L-Arabinobiose/alpha-1,5-L-Arabinotriose/alpha-1,5-L-Arabinotetraose is linked to Haur_0777 [msmX] (relation type not given)
  Chitobiose is linked to Haur_0777 [msmX] (relation type not given)
  Coelichelin/Fe-enterobactin is linked to the complex of Haur_1806 [fagD] + Haur_1807 [fepD] + Haur_1809 [fepC] + Haur_1808 [fepG] (relation type not given)
  Fe(III)hydroxamate is linked to Haur_1738 [fhuD]/Haur_1739 [fhuD] (relation type not given)
  D-Glucose/D-Mannose is linked to Haur_0777 [msmX] (relation type not given)
  Adenosine/Inosine/Uridine is linked to the complex of Haur_3050 [bmpA] + Haur_3053 [nupC] + Haur_3051 [nupA] + Haur_3052 [nupB] (relation type not given)
  Zinc cation is linked to the complex of Haur_2097 [znuC] + Haur_2096 [znuB] + Haur_2095 [znuA] (relation type not given)
  Zinc cation/Manganese/Fe2+ is linked to the complex of Haur_4029 [troB] + Haur_4027 [troD] + Haur_4028 [troC] + Haur_4030 [troA] (relation type not given)
  D-Xylose is linked to the complex of Haur_4339 [xylG] + Haur_4338 [xylH] + Haur_4340 [xylF]/Haur_4681 [xylF] (relation type not given)
  AI-2/D-Ribose/D-Xylose is linked to Haur_2204 [rbsB] (relation type not given)
  D-Galactofuranose is linked to the complex of Haur_2120 [ytfQ]/Haur_2121 [ytfQ]/Haur_4154 [ytfQ] + Haur_2119 [ytfR] + Haur_2117 [ytfT]/Haur_2118 [ytfT] (relation type not given)
  Biotin is linked to Haur_1156 [bioY] (relation type not given)
  Biotin is linked to the complex of Haur_3811 [ecfT] + Haur_1156 [bioY] (relation type not given)

Genes:
  Haur_0259: sulfate ABC transporter, periplasmic sulfate-binding protein [K23163]
  Haur_0258: sulfate ABC transporter, inner membrane subunit [K02046]
  Haur_0257: sulfate ABC transporter, inner membrane subunit [K02047]
  Haur_0260: ABC transporter related [K02045; EC 7.3.2.3]
  Haur_2336: NO3-/NO2-ABC transporter [K15576]
  Haur_2337: nitrate ABC transporter, inner membrane subunit [K15577]
  Haur_2338: nitrate ABC transporter, ATPase subunits C and D [K15578; EC 7.3.2.4]
  Haur_2789: aliphatic sulfonates family ABC transporter, periplsmic ligand-binding protein [K15553]
  Haur_2787: binding-protein-dependent transport systems inner membrane component [K15554]
  Haur_2786: ABC transporter related [K15555; EC 7.6.2.14]
  Haur_2901: molybdenum ABC transporter, periplasmic molybdate-binding protein [K02020]
  Haur_2900: molybdate ABC transporter, inner membrane subunit [K02018]
  Haur_1722: extracellular solute-binding protein family 1 [K02012]
  Haur_2265: extracellular solute-binding protein family 1 [K02012]
  Haur_1721: binding-protein-dependent transport systems inner membrane component [K02011]
  Haur_2266: binding-protein-dependent transport systems inner membrane component [K02011]
  Haur_1720: ABC transporter related [K02010; EC 7.2.2.7]
  Haur_2267: ABC transporter related [K02010; EC 7.2.2.7]
  Haur_0261: ABC transporter, periplasmic binding protein, thiB subfamily [K02064]
  Haur_3445: binding-protein-dependent transport systems inner membrane component [K02063]
  Haur_3746: ABC transporter related [K02062; EC 7.6.2.15]
  Haur_1064: extracellular solute-binding protein family 1 [K11069]
  Haur_1063: Ornithine carbamoyltransferase [K11070]
  Haur_1062: binding-protein-dependent transport systems inner membrane component [K11071]
  Haur_1061: spermidine/putrescine ABC transporter ATPase subunit [K11072; EC 7.6.2.11]
  Haur_0350: Substrate-binding region of ABC-type glycine betaine transport system [K05845]
  Haur_0349: binding-protein-dependent transport systems inner membrane component [K05846]
  Haur_0352: binding-protein-dependent transport systems inner membrane component [K05846]
  Haur_0351: ABC transporter related [K05847; EC 7.6.2.9]
  Haur_0777: ABC transporter related [K10112; EC 7.5.2.-]
  Haur_4563: extracellular solute-binding protein family 1 [K15770]
  Haur_4564: binding-protein-dependent transport systems inner membrane component [K15771]
  Haur_4565: binding-protein-dependent transport systems inner membrane component [K15772]
  Haur_1243: extracellular solute-binding protein family 1 [K10117]
  Haur_4033: extracellular solute-binding protein family 1 [K10117]
  Haur_1244: binding-protein-dependent transport systems inner membrane component [K10118]
  Haur_4034: binding-protein-dependent transport systems inner membrane component [K10118]
  Haur_1245: binding-protein-dependent transport systems inner membrane component [K10119]
  Haur_4035: binding-protein-dependent transport systems inner membrane component [K10119]
  Haur_3641: extracellular solute-binding protein family 1 [K10188]
  Haur_3640: binding-protein-dependent transport systems inner membrane component [K10189]
  Haur_3639: Monosaccharide-transporting ATPase [K10190]
  Haur_1180: extracellular solute-binding protein family 1 [K10232]
  Haur_1179: binding-protein-dependent transport systems inner membrane component [K10233]
  Haur_1178: binding-protein-dependent transport systems inner membrane component [K10234]
  Haur_3659: multiple sugar-binding periplasmic receptor ChvE precursor [K10546]
  Haur_3661: Monosaccharide-transporting ATPase [K10547]
  Haur_3660: ABC transporter related [K10548; EC 7.5.2.-]
  Haur_3050: basic membrane lipoprotein [K07335]
  Haur_3052: inner-membrane translocator [K23535]
  Haur_3053: inner-membrane translocator [K23536]
  Haur_3051: ABC transporter related [K23537]
  Haur_2204: Monosaccharide-transporting ATPase [K10439]
  Haur_2120: periplasmic binding protein/LacI transcriptional regulator [K23508]
  Haur_2121: periplasmic binding protein/LacI transcriptional regulator [K23508]
  Haur_4154: periplasmic binding protein/LacI transcriptional regulator [K23508]
  Haur_2117: Monosaccharide-transporting ATPase [K23509]
  Haur_2118: Monosaccharide-transporting ATPase [K23509]
  Haur_2119: ABC transporter related [K10820; EC 7.5.2.9]
  Haur_4340: solute-binding protein [K10543]
  Haur_4681: solute-binding protein [K10543]
  Haur_4338: inner-membrane translocator [K10544]
  Haur_4339: ABC transporter related [K10545; EC 7.5.2.10]
  Haur_3997: phosphate binding protein [K02040]
  Haur_4906: phosphate binding protein [K02040]
  Haur_3998: phosphate ABC transporter, inner membrane subunit PstC [K02037]
  Haur_3999: phosphate ABC transporter, inner membrane subunit PstA [K02038]
  Haur_4000: phosphate ABC transporter, ATPase subunit [K02036; EC 7.3.2.1]
  Haur_2268: Extracellular ligand-binding receptor [K01999]
  Haur_2323: Extracellular ligand-binding receptor [K01999]
  Haur_3006: Extracellular ligand-binding receptor [K01999]
  Haur_3805: extracellular ligand-binding receptor [K01999]
  Haur_4952: hypothetical protein [K01999]
  Haur_2680: inner-membrane translocator [K01997, K01998]
  Haur_3005: inner-membrane translocator [K01997]
  Haur_3802: inner-membrane translocator [K01997]
  Haur_3004: inner-membrane translocator [K01998]
  Haur_3800: inner-membrane translocator [K01998]
  Haur_3003: ABC transporter related [K01995]
  Haur_3804: ABC transporter related [K01995]
  Haur_3002: ABC transporter related [K01996]
  Haur_3803: ABC transporter related [K01996]
  Haur_1223: 4-phytase [K15580]
  Haur_1897: extracellular solute-binding protein family 5 [K15580]
  Haur_2247: extracellular solute-binding protein family 5 [K15580]
  Haur_1224: binding-protein-dependent transport systems inner membrane component [K15581]
  Haur_1898: binding-protein-dependent transport systems inner membrane component [K15581]
  Haur_1225: binding-protein-dependent transport systems inner membrane component [K15582]
  Haur_1899: binding-protein-dependent transport systems inner membrane component [K15582]
  Haur_1226: oligopeptide/dipeptide ABC transporter, ATPase subunit [K15583]
  Haur_1900: oligopeptide/dipeptide ABC transporter, ATPase subunit [K15583]
  Haur_1227: oligopeptide/dipeptide ABC transporter, ATPase subunit [K10823]
  Haur_1806: periplasmic binding protein [K25286]
  Haur_1807: transport system permease protein [K23186]
  Haur_1808: transport system permease protein [K23187]
  Haur_1809: ABC transporter related [K23188; EC 7.2.2.17, 7.2.2.-]
  Haur_1738: periplasmic binding protein [K23227]
  Haur_1739: periplasmic binding protein [K23227]
  Haur_2095: periplasmic solute binding protein [K09815]
  Haur_2096: ABC-3 protein [K09816]
  Haur_2097: ABC transporter related [K09817; EC 7.2.2.20]
  Haur_4030: periplasmic solute binding protein [K11707]
  Haur_4028: ABC-3 protein [K11708]
  Haur_4027: ABC-3 protein [K11709]
  Haur_4029: ABC transporter related [K11710; EC 7.2.2.5]
  Haur_1156: BioY protein [K03523]
  Haur_3811: cobalt transport protein [K16785]
  Haur_1034: ABC-2 type transporter [K09690]
  Haur_3132: ABC-2 type transporter [K09690]
  Haur_1033: ABC transporter related [K09691; EC 7.5.2.14]
  Haur_3133: ABC transporter related [K09691; EC 7.5.2.14]
  Haur_2719: cytochrome c assembly protein [K02195]
  Haur_2718: cytochrome c-type biogenesis protein CcmB [K02194]
  Haur_2717: ABC transporter related [K02193; EC 7.6.2.5]
  Haur_0684: ABC transporter related [K11085; EC 7.5.2.6]
  Haur_3626: ABC transporter related [K18889]
  Haur_3627: ABC transporter related [K18890]
  Haur_0948: ABC transporter related [K18887]
  Haur_0949: ABC transporter related [K18888]
  Haur_4595: ABC transporter CydDC cysteine exporter (CydDC-E) family permease/ATP-binding protein CydC [K16012]
  Haur_3757: ABC transporter CydDC cysteine exporter (CydDC-E) family permease/ATP-binding protein CydD [K16013]
  Haur_3350: ABC transporter related [K18230]
